Biotin metabolism - Prevotella veroralis
KEGG pathway pvf00780
Organism: Prevotella veroralis (Prokaryotes > Bacteria > Bacteroidota > Prevotella)
Genes are placed on KEGG's reference pathway by orthology. The organism may not use every step.
Class: Metabolism > Metabolism of cofactors and vitamins

[Pimeloyl-ACP biosynthesis, BioC-BioH pathway, malonyl-ACP => pimeloyl-ACP (module M00572, partly present)]
1) Malonyl-[acyl-carrier protein] => Malonyl-[acp] methyl ester. Reaction R09543. No gene is listed for this step.
2) Malonyl-[acp] methyl ester => 3-Ketoglutaryl-[acp] methyl ester. Malonyl-[acp] methyl ester + Malonyl-[acyl-carrier protein] <=> 3-Ketoglutaryl-[acp] methyl ester + CO2 + Acyl-carrier protein (R10115, EC 2.3.1.179). Catalysed by 3-oxoacyl-[acyl-carrier-protein] synthase II: fabF (J5A55_00015).
3) 3-Ketoglutaryl-[acp] methyl ester => 3-Hydroxyglutaryl-[acp] methyl ester. 3-Ketoglutaryl-[acp] methyl ester + NADPH + H+ <=> 3-Hydroxyglutaryl-[acp] methyl ester + NADP+ (R10116, EC 1.1.1.100). Catalysed by 3-oxoacyl-[acyl-carrier protein] reductase: fabG (J5A55_11800).
4) 3-Hydroxyglutaryl-[acp] methyl ester => Enoylglutaryl-[acp] methyl ester. Reaction R10117. No gene is listed for this step.
5) Enoylglutaryl-[acp] methyl ester => Glutaryl-[acp] methyl ester. Enoylglutaryl-[acp] methyl ester + NADPH + H+ <=> Glutaryl-[acp] methyl ester + NADP+ (R10118, EC 1.3.1.10). Catalysed by enoyl-[acyl-carrier protein] reductase I: J5A55_00510.
6) Glutaryl-[acp] methyl ester => 3-Ketopimeloyl-[acp] methyl ester. Glutaryl-[acp] methyl ester + Malonyl-[acyl-carrier protein] <=> 3-Ketopimeloyl-[acp] methyl ester + CO2 + Acyl-carrier protein (R10119, EC 2.3.1.179). Catalysed by 3-oxoacyl-[acyl-carrier-protein] synthase II: fabF.
7) 3-Ketopimeloyl-[acp] methyl ester => 3-Hydroxypimeloyl-[acp] methyl ester. 3-Ketopimeloyl-[acp] methyl ester + NADPH + H+ <=> 3-Hydroxypimeloyl-[acp] methyl ester + NADP+ (R10120, EC 1.1.1.100). Catalysed by 3-oxoacyl-[acyl-carrier protein] reductase: fabG.
8) 3-Hydroxypimeloyl-[acp] methyl ester => Enoylpimeloyl-[acp] methyl ester. Reaction R10121. No gene is listed for this step.
9) Enoylpimeloyl-[acp] methyl ester => Pimeloyl-[acyl-carrier protein] methyl ester. Enoylpimeloyl-[acp] methyl ester + NADPH + H+ <=> Pimeloyl-[acyl-carrier protein] methyl ester + NADP+ (R10122, EC 1.3.1.10). Catalysed by enoyl-[acyl-carrier protein] reductase I: J5A55_00510.
10) Pimeloyl-[acyl-carrier protein] methyl ester => Pimeloyl-[acyl-carrier protein]. Reaction R09725. No gene is listed for this step.

[Further reactions]
* Pimeloyl-[acyl-carrier protein] => 8-Amino-7-oxononanoate. Pimeloyl-[acyl-carrier protein] + L-Alanine <=> 8-Amino-7-oxononanoate + Acyl-carrier protein + CO2 (R10124, EC 2.3.1.47). Catalysed by 8-amino-7-oxononanoate synthase: J5A55_04475.
* Pimeloyl-CoA => 8-Amino-7-oxononanoate. Pimeloyl-CoA + L-Alanine <=> 8-Amino-7-oxononanoate + CoA + CO2 (R03210, EC 2.3.1.47). Catalysed by 8-amino-7-oxononanoate synthase: J5A55_04475.
* Biotin => Biotinyl-5'-AMP. ATP + Biotin <=> Diphosphate + Biotinyl-5'-AMP (R01074, EC 6.3.4.15). Catalysed by BirA family transcriptional regulator, biotin operon repressor / biotin---[acetyl-CoA-carboxylase] ligase: J5A55_06205.
* Biotinyl-5'-AMP => Holo-[carboxylase]. Biotinyl-5'-AMP + Apo-[carboxylase] <=> AMP + Holo-[carboxylase] (R05145, EC 6.3.4.15). Catalysed by BirA family transcriptional regulator, biotin operon repressor / biotin---[acetyl-CoA-carboxylase] ligase: J5A55_06205.
